Phosphatidylethanolamine biosynthesis in Actinokineospora spheciospongiae

Class: Phospholipid metabolism. Proteins placed by automatic annotation (unreviewed entries).

Sub-pathway: phosphatidylethanolamine from CDP-diacylglycerol
Step 2 of 2: phosphatidylserine decarboxylase (EC 4.1.1.65). Genes: psd (UO65_5034, W7ISI0)
  a 1,2-diacyl-sn-glycero-3-phospho-L-serine + H(+) = a 1,2-diacyl-sn-glycero-3-phosphoethanolamine + CO2 [RHEA:20828]
